Lipopolysaccharide Biosynthesis / Recycling in Amycolatopsis australiensis DSM 44671
Subsystem of EMBL GEMs Amycolatopsis australiensis DSM 44671, a genome-scale metabolic model of Amycolatopsis australiensis DSM 44671. It holds 4 reactions.
The model file names no subsystems; reactions are grouped by the subsystem or pathway that their identifiers have in BiGG, VMH, KEGG or MetaCyc, so a group may be only a fragment of its pathway.

1. Galactosyltransferase LPS O antigen biosynthesis
   Undecaprenyl phosphate + UDPgalactose → UMP + Undecaprenyl-diphosphate-galactose  (cytosol)

2. Rhamnosyl transferase LPS O antigen biosynthesis
   DTDP-L-rhamnose + Undecaprenyl-diphosphate-galactose → DTDP + H+ + Undecaprenyl-diphosphate-galactose-rhamnose  (cytosol)

3. Mannosyl transferase LPS O antigen biosynthesis
   GDP-D-mannose + Undecaprenyl-diphosphate-galactose-rhamnose → GDP + H+ + Undecaprenyl-diphosphate-galactose-rhamnose-mannose  (cytosol)

4. Abequosyl transferase LPS O antigen biosynthesis
   Undecaprenyl-diphosphate-galactose-rhamnose-mannose + CDP-abequose → CDP + H+ + Undecaprenyl diphosphate galactose-rhamnose-mannose-abequose  (cytosol)